Phosphatidylethanolamine biosynthesis in Solihabitans fulvus

Class: Phospholipid metabolism. Proteins placed by automatic annotation (unreviewed entries).

Sub-pathway: phosphatidylethanolamine from CDP-diacylglycerol
Step 2 of 2: phosphatidylserine decarboxylase (EC 4.1.1.65). Genes: psd (F0L68_14290, A0A5B2XGU4)
  a 1,2-diacyl-sn-glycero-3-phospho-L-serine + H(+) = a 1,2-diacyl-sn-glycero-3-phosphoethanolamine + CO2 [RHEA:20828]
